Mast3
Organism: Mus musculus (translated from human by orthology)
Evidence: text mining, prediction, high-throughput screens or automatic expansion of pathway diagrams; not curated as such by hand
Identifier: A0A1D5RM97

Text-mined or predicted regulation:
- Transcription factors without a cited paper, each regulates transcription of Mast3: Adnp, Elf1, Hsf1, Nfya, Nfyb, Pax8, Usf2, Zfp273, Zfp457, Zfp58, Zfp595, Zfp708, Zfp738, Zfp85, Zkscan1, Znf728 [ReMap, DoRothEA confidence D]; Cebpa, Ctcf, E2f1, Egr1, Ets1, Fos, Foxa1, Hif1a, Hnf4a, Spi1, Tfap2c [PAZAR, DoRothEA confidence D]; Ebf1, Ep300, Tcf12, Zeb1 [ENCODE-distal]; Rfx5 [ENCODE-proximal, ReMap, DoRothEA confidence D]; Thap1 [HOCOMOCO, ReMap, DoRothEA confidence C]